Hydrogen sulfide biosynthesis in Sulfurisoma sediminicola

Class: Sulfur metabolism. Proteins placed by automatic annotation (unreviewed entries).

Sub-pathway: sulfite from sulfate
Step 1 of 3: sulfate adenylyltransferase (EC 2.7.7.4). Genes: sat (DFR35_2281, A0A497XCK6)
  sulfate + ATP + H(+) = adenosine 5'-phosphosulfate + diphosphate [RHEA:18133]
Step 2 of 3: adenylyl-sulfate kinase (EC 2.7.1.25). Genes: cysC (DFR35_0161, A0A497XIE7)
  adenosine 5'-phosphosulfate + ATP = 3'-phosphoadenylyl sulfate + ADP + H(+) [RHEA:24152]
